Entner-Doudoroff pathway in Mesorhizobium atlanticum

Class: Carbohydrate metabolism. Proteins placed by automatic annotation (unreviewed entries).

Member: phosphogluconate dehydratase (EC 4.2.1.12). Genes: edd (DPM35_30165, A0A330GGS7)
  6-phospho-D-gluconate = 2-dehydro-3-deoxy-6-phospho-D-gluconate + H2O [RHEA:17277]
